MapMan bin: Protein homeostasis > autophagy > phagophore expansion > ATG12-ATG5-ATG16 conjugation system
Species: Gossypium hirsutum
Database: MapMan bin assignment (PLAZA 5.0)
Identifier: 19.3.3.3
Parent bin: Protein homeostasis > autophagy > phagophore expansion
Child terms with annotated genes: Protein homeostasis > autophagy > phagophore expansion > ATG12-ATG5-ATG16 conjugation system > ubiquitin-fold protein (ATG12) (2); Protein homeostasis > autophagy > phagophore expansion > ATG12-ATG5-ATG16 conjugation system > regulatory factor (ATG5) (2); Protein homeostasis > autophagy > phagophore expansion > ATG12-ATG5-ATG16 conjugation system > regulatory factor (ATG16) (2); Protein homeostasis > autophagy > phagophore expansion > ATG12-ATG5-ATG16 conjugation system > ATG12-conjugation E2 protein (ATG10) (2)

Protein homeostasis > autophagy > phagophore expansion > ATG12-ATG5-ATG16 conjugation system > ubiquitin-fold protein (ATG12) (2):
- Gohir.D04G009800
- Gohir.A05G405800

Protein homeostasis > autophagy > phagophore expansion > ATG12-ATG5-ATG16 conjugation system > regulatory factor (ATG5) (2):
- Gohir.D11G176000
- Gohir.A11G169800

Protein homeostasis > autophagy > phagophore expansion > ATG12-ATG5-ATG16 conjugation system > regulatory factor (ATG16) (2):
Gohir.D09G245500, Gohir.A09G244600

Protein homeostasis > autophagy > phagophore expansion > ATG12-ATG5-ATG16 conjugation system > ATG12-conjugation E2 protein (ATG10) (2):
- Gohir.A07G195600
- Gohir.D07G202200
